A KEGG organism pathway
Organism: Anaerococcus sp. AH8042_DFU013_CI05 (Prokaryotes > Bacteria > other Bacillota > Anaerococcus)
Genes are placed on KEGG's reference pathway by orthology. The organism may not use every step.
Only part of this genome's gene assignments is listed here.

## Reactions
Hydrogen selenide => Selenophosphoric acid. ATP + Hydrogen selenide + H2O <=> AMP + Selenophosphoric acid + Orthophosphate (R03595, EC 2.7.9.3). Catalysed by selenide, water dikinase: selD (ACKRLN_08355).
L-Seryl-tRNA(Sec) + Selenophosphoric acid => L-Selenocysteinyl-tRNA(Sec). L-Seryl-tRNA(Sec) + Selenophosphoric acid <=> L-Selenocysteinyl-tRNA(Sec) + Orthophosphate (R08219, EC 2.9.1.1). Catalysed by L-seryl-tRNA(Ser) seleniumtransferase: selA (ACKRLN_08380).
L-Selenomethionine => Selenomethionyl-tRNA(Met). ATP + L-Selenomethionine + tRNA(Met) <=> AMP + Diphosphate + Selenomethionyl-tRNA(Met) (R04773, EC 6.1.1.10). Catalysed by methionyl-tRNA synthetase: metG (ACKRLN_00510).

This pathway is Selenocompound metabolism - Anaerococcus sp. AH8042_DFU013_CI05.
KEGG pathway anz00450
Class: Metabolism > Metabolism of other amino acids
